A KEGG organism pathway
Organism: Methanogenium organophilum (Prokaryotes > Archaea > Methanobacteriota > Methanogenium)
The steps and any description are KEGG's general ones. This genome's genes are matched to them by orthology.

[Reaction sequence 1 (genes listed for only part of it)]
(1) Oxaloacetate => Phosphoenolpyruvate. Reaction R00431 or R00726 or R00341. No gene is listed for this step.
(2) Phosphoenolpyruvate <=> 2-Phospho-D-glycerate. 2-Phospho-D-glycerate <=> Phosphoenolpyruvate + H2O (R00658, EC 4.2.1.11). Catalysed by enolase 1/2/3: eno (OU421_04655), eno (OU421_12800).
(3) 2-Phospho-D-glycerate <=> 3-Phospho-D-glycerate (R01518, EC 5.4.2.11, 5.4.2.12). Catalysed by 2,3-bisphosphoglycerate-dependent phosphoglycerate mutase: gpmA (OU421_06205); 2,3-bisphosphoglycerate-independent phosphoglycerate mutase: OU421_09250.
(4) 3-Phospho-D-glycerate <=> 3-Phospho-D-glyceroyl phosphate. ATP + 3-Phospho-D-glycerate <=> ADP + 3-Phospho-D-glyceroyl phosphate (R01512, EC 2.7.2.3). Catalysed by phosphoglycerate kinase: OU421_04595.
(5) 3-Phospho-D-glyceroyl phosphate <=> D-Glyceraldehyde 3-phosphate. D-Glyceraldehyde 3-phosphate + Orthophosphate + NAD+ <=> 3-Phospho-D-glyceroyl phosphate + NADH + H+ (R01061, EC 1.2.1.59). Catalysed by glyceraldehyde-3-phosphate dehydrogenase (NAD(P)+) (phosphorylating): OU421_06350. Alternatively: D-Glyceraldehyde 3-phosphate + Orthophosphate + NADP+ <=> 3-Phospho-D-glyceroyl phosphate + NADPH + H+ (R01063, EC 1.2.1.59). Catalysed by glyceraldehyde-3-phosphate dehydrogenase (NAD(P)+) (phosphorylating): OU421_06350.
(6) D-Glyceraldehyde 3-phosphate <=> Glycerone phosphate (R01015, EC 5.3.1.1). Catalysed by triosephosphate isomerase (TIM): tpiA (OU421_11440).
(7) Glycerone phosphate + D-Glyceraldehyde 3-phosphate <=> D-Fructose 1,6-bisphosphate. D-Fructose 1,6-bisphosphate <=> Glycerone phosphate + D-Glyceraldehyde 3-phosphate (R01068, EC 4.1.2.13). Catalysed by fructose-bisphosphate aldolase / 6-deoxy-5-ketofructose 1-phosphate synthase: OU421_10940; fructose-bisphosphate aldolase / 2-amino-3,7-dideoxy-D-threo-hept-6-ulosonate synthase: OU421_03445, OU421_03450.
(8) D-Fructose 1,6-bisphosphate => D-Fructose 6-phosphate. D-Fructose 1,6-bisphosphate + H2O <=> D-Fructose 6-phosphate + Orthophosphate (R00762, EC 3.1.3.11). Catalysed by fructose-1,6-bisphosphatase I: OU421_01230.

[Further reactions]
- alpha-D-Glucose 6-phosphate <=> D-Fructose 6-phosphate (R13199, EC 5.3.1.9). Catalysed by glucose-6-phosphate isomerase, archaeal: OU421_04520.
- Pyruvate <=> Acetyl-CoA. 2 Reduced ferredoxin + Acetyl-CoA + CO2 + 2 H+ <=> 2 Oxidized ferredoxin + Pyruvate + CoA (R01196, EC 1.2.7.1, 1.2.7.11). Catalysed by pyruvate ferredoxin oxidoreductase alpha subunit: porA (OU421_08000), porA (OU421_09190); pyruvate ferredoxin oxidoreductase beta subunit: OU421_08005, OU421_09185; pyruvate ferredoxin oxidoreductase delta subunit: OU421_07990, OU421_09195; pyruvate ferredoxin oxidoreductase gamma subunit: OU421_07995, OU421_09200; 2-oxoglutarate/2-oxoacid ferredoxin oxidoreductase subunit alpha: OU421_02945, OU421_10080; 2-oxoglutarate/2-oxoacid ferredoxin oxidoreductase subunit beta: OU421_02950, OU421_10085.
- alpha-D-Glucose 6-phosphate <=> beta-D-Glucose 6-phosphate (R02739, EC 5.3.1.9). Catalysed by glucose-6-phosphate isomerase, archaeal: OU421_04520.
- alpha-D-Glucose 6-phosphate <=> beta-D-Fructose 6-phosphate (R02740, EC 5.3.1.9). Catalysed by glucose-6-phosphate isomerase, archaeal: OU421_04520.
- Pyruvate <=> Phosphoenolpyruvate. ATP + Pyruvate + H2O <=> AMP + Phosphoenolpyruvate + Orthophosphate (R00199, EC 2.7.9.2). Catalysed by pyruvate, water dikinase: ppsA (OU421_03845).
- Acetate => Acetyl-CoA. ATP + Acetate + CoA <=> AMP + Diphosphate + Acetyl-CoA (R00235, EC 6.2.1.1). Catalysed by acetyl-CoA synthetase: acs (OU421_04390), OU421_12095, OU421_12100, acs (OU421_12730).
- Ethanol <=> Acetaldehyde. Ethanol + NAD+ <=> Acetaldehyde + NADH + H+ (R00754, EC 1.1.1.1). Catalysed by alcohol dehydrogenase: OU421_08625.
- D-Glucose 1-phosphate <=> alpha-D-Glucose 6-phosphate (R00959, EC 5.4.2.2). Catalysed by phosphomannomutase / phosphoglucomutase: glmM (OU421_09645).

[Compounds on the reference map, across all species]
Pyruvate; Acetyl-CoA; D-Glucose; Acetate; Oxaloacetate; Thiamin diphosphate; Phosphoenolpyruvate; Acetaldehyde; D-Fructose 6-phosphate; D-Glucose 1-phosphate; Glycerone phosphate; D-Glyceraldehyde 3-phosphate; (S)-Lactate; 3-Phospho-D-glycerate; beta-D-Glucose; 3-Phospho-D-glyceroyl phosphate; alpha-D-Glucose; D-Fructose 1,6-bisphosphate; Ethanol; 2-Phospho-D-glycerate; alpha-D-Glucose 6-phosphate; 2,3-Bisphospho-D-glycerate; beta-D-Glucose 6-phosphate; Salicin; 2-(alpha-Hydroxyethyl)thiamine diphosphate; Arbutin; Arbutin 6-phosphate; Salicin 6-phosphate; Enzyme N6-(lipoyl)lysine; Enzyme N6-(dihydrolipoyl)lysine; [Dihydrolipoyllysine-residue acetyltransferase] S-acetyldihydrolipoyllysine

Name of this pathway: Glycolysis / Gluconeogenesis - Methanogenium organophilum
KEGG pathway mou00010
Class: Metabolism > Carbohydrate metabolism

Glycolysis is the process of converting glucose into pyruvate and generating small amounts of ATP (energy) and NADH (reducing power). It is a central pathway that produces important precursor metabolites: six-carbon compounds of glucose-6P and fructose-6P and three-carbon compounds of glycerone-P, glyceraldehyde-3P, glycerate-3P, phosphoenolpyruvate, and pyruvate. Acetyl-CoA, another important precursor metabolite, is produced by oxidative decarboxylation of pyruvate. When the enzyme genes of this pathway are examined in completely sequenced genomes, the reaction steps of three-carbon compounds from glycerone-P to pyruvate form a conserved core module, which is found in almost all organisms and which sometimes contains operon structures in bacterial genomes. Gluconeogenesis is a synthesis pathway of glucose from noncarbohydrate precursors. It is essentially a reversal of glycolysis with minor variations of alternative paths.

[Modules complete in this genome]
- Pyruvate oxidation, pyruvate => acetyl-CoA (M00307)

[Related pathways]
- Citrate cycle (TCA cycle); Pentose phosphate pathway; Starch and sucrose metabolism; Pyruvate metabolism; Propanoate metabolism; Carbon fixation by Calvin cycle
